L-proline biosynthesis in Marinomonas alcarazii

Class: Amino-acid biosynthesis. Proteins placed by automatic annotation (unreviewed entries).

Sub-pathway: L-glutamate 5-semialdehyde from L-glutamate
Step 1 of 2: glutamate 5-kinase (EC 2.7.2.11). Genes: proB (DFP75_11370, A0A318UP53)
  L-glutamate + ATP = L-glutamyl 5-phosphate + ADP [RHEA:14877]
Step 2 of 2: glutamate-5-semialdehyde dehydrogenase (EC 1.2.1.41). Genes: proA (DFP75_101293, A0A318V9R5)
  L-glutamate 5-semialdehyde + phosphate + NADP(+) = L-glutamyl 5-phosphate + NADPH + H(+) [RHEA:19541]

Sub-pathway: L-proline from L-glutamate 5-semialdehyde
Step 1 of 1: pyrroline-5-carboxylate reductase (EC 1.5.1.2). Genes: proC (DFP75_103288, A0A318V3W2)
  L-proline + NAD(+) = (S)-1-pyrroline-5-carboxylate + NADH + 2 H(+) [RHEA:14105]
  L-proline + NADP(+) = (S)-1-pyrroline-5-carboxylate + NADPH + 2 H(+) [RHEA:14109]
Step 1 of 1: pyrroline-5-carboxylate reductase (EC 1.5.1.2). Genes: proC (DFP75_103208, A0A318V0V8)
  L-proline + NADP(+) = (S)-1-pyrroline-5-carboxylate + NADPH + 2 H(+) [RHEA:14109]
  L-proline + NAD(+) = (S)-1-pyrroline-5-carboxylate + NADH + 2 H(+) [RHEA:14105]
